3-deoxy-D-manno-octulosonate biosynthesis in Acinetobacter equi

Class: Carbohydrate biosynthesis. Proteins placed by automatic annotation (unreviewed entries).

Sub-pathway: 3-deoxy-D-manno-octulosonate from D-ribulose 5-phosphate
Step 2 of 3: 3-deoxy-8-phosphooctulonate synthase (EC 2.5.1.55). Genes: kdsA (AOY20_11930, A0A0N9WFH2)
  D-arabinose 5-phosphate + phosphoenolpyruvate + H2O = 3-deoxy-alpha-D-manno-2-octulosonate-8-phosphate + phosphate [RHEA:14053]
